One subsystem of Path2Models BMID000000141986, a genome-scale metabolic model of Entamoeba histolytica HM-1:IMSS: 4 reactions and 6 genes.
The model assigns no subsystems; reactions are grouped by the KEGG pathway of their KEGG reaction, so a group may be only a fragment of its pathway. Arrows are two-way because the pipeline did not curate directions.

- acetyl phosphate(2-) + ADP <=> acetate + ATP in the intracellular. ATP:acetate phosphotransferase (EC 2.7.2.1, 2.7.2.15), encoded by EHI_170010.
- pyruvate + ATP + phosphate <=> H(+) + diphosphate(3-) + AMP + phosphoenolpyruvate in the intracellular. ATP:pyruvate,phosphate phosphotransferase (EC 2.7.9.1), encoded by EHI_009530.
- H2O + pyruvate + ATP <=> 2 H(+) + AMP + phosphoenolpyruvate + phosphate in the intracellular. ATP:pyruvate,water phosphotransferase (EC 2.7.9.2), encoded by EHI_098420.
- H(+) + NADH(2-) + oxaloacetate <=> NAD(+) + (S)-malate in the intracellular. (S)-malate:NAD+ oxidoreductase (EC 1.1.1.299, 1.1.1.37, 1.1.1.38), encoded by EHI_030810 or EHI_067860 or EHI_152670.

Genes: EHI_170010, EHI_009530, EHI_030810, EHI_067860, EHI_152670, EHI_098420

Subsystem: Carbon fixation pathways in prokaryotes